Pyridoxal 5'-phosphate salvage in Alkanindiges illinoisensis

Class: Cofactor metabolism. Proteins placed by automatic annotation (unreviewed entries).

Sub-pathway: pyridoxal 5'-phosphate from pyridoxine 5'-phosphate
Step 1 of 1: pyridoxal 5'-phosphate synthase (EC 1.4.3.5). Genes: pdxH (E2B99_07480, A0A4Y7XC39)
  pyridoxine 5'-phosphate + O2 = pyridoxal 5'-phosphate + H2O2 [RHEA:15149]
  pyridoxamine 5'-phosphate + O2 + H2O = pyridoxal 5'-phosphate + H2O2 + NH4(+) [RHEA:15817]
